Toluene degradation - Pseudomonas viridiflava
KEGG pathway pvd00623
Organism: Pseudomonas viridiflava (Prokaryotes > Bacteria > other Gammaproteobacteria > Pseudomonas)
Genes are placed on KEGG's reference pathway by orthology. The organism may not use every step.
Only part of this genome's gene assignments is listed here.
Class: Metabolism > Xenobiotics biodegradation and metabolism

[Reactions]
Benzaldehyde => Benzoate. Benzaldehyde + NAD+ + H2O <=> Benzoate + NADH + H+ (R01419, EC 1.2.1.28). Catalysed by benzaldehyde dehydrogenase (NAD): xylC (CFBP1590__2842).
3-Hydroxybenzaldehyde => 3-Hydroxybenzoate. 3-Hydroxybenzaldehyde + NAD+ + H2O <=> 3-Hydroxybenzoate + NADH + H+ (R07667, EC 1.2.1.28). Catalysed by benzaldehyde dehydrogenase (NAD): xylC.
4-Hydroxybenzaldehyde => 4-Hydroxybenzoate. 4-Hydroxybenzaldehyde + NAD+ + H2O <=> 4-Hydroxybenzoate + NADH + H+ (R01293, EC 1.2.1.28). Catalysed by benzaldehyde dehydrogenase (NAD): xylC.
3-Chloro-2-methyldienelactone => 3-Chloro-2-methylmaleylacetate. 3-Chloro-2-methyldienelactone + H2O <=> 3-Chloro-2-methylmaleylacetate (R09220, EC 3.1.1.45). Catalysed by carboxymethylenebutenolidase: yghX (CFBP1590__2670).
2-Chloro-5-methyl-cis-dienelactone => 2-Chloro-5-methylmaleylacetate. 2-Chloro-5-methyl-cis-dienelactone + H2O <=> 2-Chloro-5-methylmaleylacetate (R09222, EC 3.1.1.45). Catalysed by carboxymethylenebutenolidase: yghX.
